RNA polymerase - Campylobacter gracilis
KEGG pathway cgra03020
Organism: Campylobacter gracilis (Prokaryotes > Bacteria > Campylobacterota > Campylobacter)
Projected from a reference pathway through KEGG orthologs, so not all of it need apply to this organism.
Class: Genetic Information Processing > Transcription

Genes
- rpoA (CGRAC_0265): DNA-directed RNA polymerase, alpha subunit [K03040; EC 2.7.7.6]
- rpoB (CGRAC_1600): DNA-directed RNA polymerase, beta subunit [K03043; EC 2.7.7.6]
- rpoC (CGRAC_1599): DNA-directed RNA polymerase, beta' subunit [K03046; EC 2.7.7.6]
- rpoZ (CGRAC_0711): DNA-directed RNA polymerase, omega subunit [K03060; EC 2.7.7.6]
